Pathway: Pantothenate and CoA biosynthesis - Bradyrhizobium huanghuaihaiense CB3035
KEGG pathway bhua00770
Organism: Bradyrhizobium huanghuaihaiense CB3035
The steps and any description are KEGG's general ones. This genome's genes are matched to them by orthology.
Only part of this genome's gene assignments is listed here.
Class: Metabolism > Metabolism of cofactors and vitamins

Reactions:
- Pantetheine 4'-phosphate <=> Dephospho-CoA. ATP + Pantetheine 4'-phosphate <=> Diphosphate + Dephospho-CoA (R03035, EC 2.7.7.3). Catalysed by pantetheine-phosphate adenylyltransferase: coaD (N2603_22905).
- (R)-Pantoate + beta-Alanine => Pantothenate. ATP + (R)-Pantoate + beta-Alanine <=> AMP + Diphosphate + Pantothenate (R02473, EC 6.3.2.1). Catalysed by pantoate--beta-alanine ligase: panC (N2603_19500), panC (N2603_37235).
- Pantothenate => D-4'-Phosphopantothenate. ATP + Pantothenate <=> ADP + D-4'-Phosphopantothenate (R03018, EC 2.7.1.33). Catalysed by type I pantothenate kinase: coaA (N2603_00910).
- Pantetheine 4'-phosphate <=> Dephospho-CoA. Dephospho-CoA + H2O <=> Pantetheine 4'-phosphate + AMP (R03036, EC 3.6.1.9). Catalysed by nucleoside triphosphate diphosphatase: mazG (N2603_22030).
- Pyruvate => (S)-2-Acetolactate. (S)-2-Acetolactate + CO2 <=> 2 Pyruvate (R00226, EC 2.2.1.6). Catalysed by acetolactate synthase I/III small subunit: ilvN (N2603_12890).
- Pantetheine => Pantetheine 4'-phosphate. ATP + Pantetheine <=> ADP + Pantetheine 4'-phosphate (R02971, EC 2.7.1.33). Catalysed by type I pantothenate kinase: coaA.
- N-((R)-Pantothenoyl)-L-cysteine => (R)-4'-Phosphopantothenoyl-L-cysteine. ATP + N-((R)-Pantothenoyl)-L-cysteine <=> ADP + (R)-4'-Phosphopantothenoyl-L-cysteine (R04391, EC 2.7.1.33). Catalysed by type I pantothenate kinase: coaA.
